MapMan bin: PS > lightreaction > other electron carrier (ox/red) > plastocyanin
Species: Chlamydomonas reinhardtii
Database: MapMan bin assignment (MapMan 3, JGI v5.5)
Identifier: 1.1.5.1
Parent bin: PS > lightreaction > other electron carrier (ox/red)

Genes assigned to this bin (1):
- CHLRE_03g182551v5 (uncharacterized protein)
